Lipid IV(A) biosynthesis in Hwanghaeella grinnelliae

Class: Glycolipid biosynthesis. Proteins placed by automatic annotation (unreviewed entries).

Sub-pathway: lipid IV(A) from (3R)-3-hydroxytetradecanoyl-[acyl-carrier-protein] and UDP-N-acetyl-alpha-D-glucosamine
Step 1 of 6: acyl-[acyl-carrier-protein]--UDP-N-acetylglucosamine O-acyltransferase (EC 2.3.1.129). Genes: lpxA (EOI86_08840, A0A437QXZ0)
  a (3R)-hydroxyacyl-[ACP] + UDP-N-acetyl-alpha-D-glucosamine = a UDP-3-O-[(3R)-3-hydroxyacyl]-N-acetyl-alpha-D-glucosamine + holo-[ACP] [RHEA:67812]
Step 2 of 6: UDP-3-O-acyl-N-acetylglucosamine deacetylase (EC 3.5.1.108). Genes: lpxC (EOI86_17340, A0A3S2WQW4)
  a UDP-3-O-[(3R)-3-hydroxyacyl]-N-acetyl-alpha-D-glucosamine + H2O = a UDP-3-O-[(3R)-3-hydroxyacyl]-alpha-D-glucosamine + acetate [RHEA:67816]
Step 6 of 6: tetraacyldisaccharide 4'-kinase (EC 2.7.1.130). Genes: lpxK (EOI86_16830, A0A437QQN4)
  a lipid A disaccharide + ATP = a lipid IVA + ADP + H(+) [RHEA:67840]
